Pathway: Dorso-ventral axis formation - Vollenhovia emeryi
KEGG pathway vem04320
Organism: Vollenhovia emeryi (Eukaryotes > Animals > Insects > Hymenoptera)
The steps and any description are KEGG's general ones. This genome's genes are matched to them by orthology.
Class: Organismal Systems > Development and regeneration

Interactions and regulation (reference wiring, genes placed by orthology):
- Key: -> activation, -| inhibition, => induced expression, =| repressed expression, --- binding, -+- dissociation, ..> indirect effect, -/- lost interaction, ... state change.
- aos -| Egfr
- Egfr -> drk
- Sos --- drk
- Ras85D/105565359 [KRAS] --- drk
- Ras85D/105565359 [KRAS] -> Raf
- Raf phosphorylates Dsor1
- Dsor1 phosphorylates rl
- rl phosphorylates pnt
- rl -| aop
- pnt -| br

Genes:
- spir (105558439): spire [K02098]
- aos (105563967): protein giant-lens (argos) [K02104]
- AGO3 (105562551): piwi-like protein 1 [K02156]
- br (105564414): broad-complex core protein [K02174]
- brn (105560864): beta-1,3-galactosyltransferase / beta-1,3-N-acetylglucosaminyltransferase [K02175; EC 2.4.1.62, 2.4.1.-]
- 105567265: bruno [K02177]
- 105568203: formin 2 [K02184]
- egh (105565369): beta-1,4-mannosyltransferase [K02359; EC 2.4.1.-]
- 105565618: a component of the cytoplasm (encore) [K02360]
- N (105564691): Notch 1 [K02599]
- pnt (105570183): C-ets-1 [K02678]
- Sos (105563721): son of sevenless [K03099]
- aop (105567684): ETS translocation variant 6/7 [K03211]
- Egfr (105567241): epidermal growth factor receptor [K04361; EC 2.7.10.1]
- drk (105570368): protein enhancer of sevenless 2B isoform X1 [K04364]
- Raf (105562489): B-Raf proto-oncogene serine/threonine-protein kinase [K04365; EC 2.7.11.1]
- Dsor1 (105565878): mitogen-activated protein kinase kinase 1 [K04368; EC 2.7.12.2]
- rl (105562454): mitogen-activated protein kinase 1/3 [K04371; EC 2.7.11.24]
- Ras85D (105558129): GTPase HRas [K07827]
- 105565359: ras-like protein 1 [K07827]
